Galactose metabolism - Pseudomonas amygdali
KEGG pathway pamg00052
Organism: Pseudomonas amygdali (Prokaryotes > Bacteria > other Gammaproteobacteria > Pseudomonas)
Projected from a reference pathway through KEGG orthologs, so not all of it need apply to this organism.
Class: Metabolism > Carbohydrate metabolism

[Galactonate degradation, De Ley-Doudoroff pathway, galactonate => glycerate-3P (module M00552, complete in this genome)]
1) D-Galactonate => 2-Dehydro-3-deoxy-D-galactonate. D-Galactonate <=> 2-Dehydro-3-deoxy-D-galactonate + H2O (R03033, EC 4.2.1.6). Catalysed by galactonate dehydratase: BKM19_012560.
2) 2-Dehydro-3-deoxy-D-galactonate => 2-Dehydro-3-deoxy-6-phospho-D-galactonate. ATP + 2-Dehydro-3-deoxy-D-galactonate <=> ADP + 2-Dehydro-3-deoxy-6-phospho-D-galactonate (R03387, EC 2.7.1.58). Catalysed by 2-dehydro-3-deoxygalactonokinase: BKM19_012550.
3) 2-Dehydro-3-deoxy-6-phospho-D-galactonate => D-Glyceraldehyde 3-phosphate. 2-Dehydro-3-deoxy-6-phospho-D-galactonate <=> Pyruvate + D-Glyceraldehyde 3-phosphate (R01064, EC 4.1.2.21). Catalysed by 2-dehydro-3-deoxyphosphogalactonate aldolase: BKM19_012555.
4) D-Glyceraldehyde 3-phosphate => 3-Phospho-D-glyceroyl phosphate. D-Glyceraldehyde 3-phosphate + Orthophosphate + NAD+ <=> 3-Phospho-D-glyceroyl phosphate + NADH + H+ (R01061, EC 1.2.1.12). Catalysed by glyceraldehyde 3-phosphate dehydrogenase (phosphorylating): gap (BKM19_008395), BKM19_011860.
5) 3-Phospho-D-glyceroyl phosphate => 3-Phospho-D-glycerate. ATP + 3-Phospho-D-glycerate <=> ADP + 3-Phospho-D-glyceroyl phosphate (R01512, EC 2.7.2.3). Catalysed by phosphoglycerate kinase: pgk (BKM19_027755).

[UDP-Galf biosynthesis, UDP-Glc => UDP-Galf (module M01004, complete in this genome)]
1) UDP-glucose <=> UDP-alpha-D-galactose (R00291, EC 5.1.3.2). Catalysed by UDP-glucose 4-epimerase: BKM19_026190, galE (BKM19_016215).
2) UDP-alpha-D-galactose <=> UDP-alpha-D-galactofuranose (R00505, EC 5.4.99.9). Catalysed by UDP-galactopyranose mutase: glf (BKM19_016205).

[Further reactions]
D-Galactose <=> alpha-D-Galactose (R10619, EC 5.1.3.3). Catalysed by aldose 1-epimerase: BKM19_007060, BKM19_014745.
Galactitol => D-Tagatose. Galactitol + NAD+ <=> D-Tagatose + NADH + H+ (R02928, EC 1.1.1.16). Catalysed by galactitol 2-dehydrogenase / sorbitol dehydrogenase: BKM19_027915.
D-Galactose => D-Galactono-1,4-lactone. D-Galactose + NAD+ <=> D-Galactono-1,4-lactone + NADH + H+ (R01094, EC 1.1.1.48). Catalysed by D-galactose 1-dehydrogenase: BKM19_025415.
D-Galactose => D-Galactono-1,4-lactone. D-Galactose + NADP+ <=> D-Galactono-1,4-lactone + NADPH + H+ (R01097, EC 1.1.1.48). Catalysed by D-galactose 1-dehydrogenase: BKM19_025415.
alpha-D-Glucose <=> alpha-D-Glucose 6-phosphate. ATP + alpha-D-Glucose <=> ADP + alpha-D-Glucose 6-phosphate (R01786, EC 2.7.1.2). Catalysed by glucokinase: BKM19_008405.
Sucrose => D-Glucose + D-Fructose. Sucrose + H2O <=> D-Fructose + D-Glucose (R00801, EC 3.2.1.26). Catalysed by beta-fructofuranosidase: BKM19_029580.
Raffinose => Melibiose. Raffinose + H2O <=> Melibiose + D-Fructose (R02410, EC 3.2.1.26). Catalysed by beta-fructofuranosidase: BKM19_029580.
Stachyose => D-Gal alpha 1->6D-Gal alpha 1->6D-Glucose. Stachyose + H2O <=> D-Gal alpha 1->6D-Gal alpha 1->6D-Glucose + D-Fructose (R03635, EC 3.2.1.26). Catalysed by beta-fructofuranosidase: BKM19_029580.
D-Glucose 1-phosphate <=> UDP-glucose. UTP + D-Glucose 1-phosphate <=> Diphosphate + UDP-glucose (R00289, EC 2.7.7.9). Catalysed by UTP--glucose-1-phosphate uridylyltransferase: galU (BKM19_017525).
D-Glucose 1-phosphate <=> alpha-D-Glucose 6-phosphate (R00959, EC 5.4.2.2). Catalysed by phosphoglucomutase: BKM19_017355; phosphomannomutase / phosphoglucomutase: BKM19_002585.

[Modules complete in this genome]
Galactonate degradation, De Ley-Doudoroff pathway, galactonate => glycerate-3P (M00552)
UDP-Galf biosynthesis, UDP-Glc => UDP-Galf (M01004)
